# Fatty Acid Oxidation (SMP0373352)

Organism: Bacteroides graminisolvens DSM 19988 = JCM 15093
Category: Metabolite Pathway / Metabolic
Propagated by homology from SMP0000781

## Proteins
3-oxoacyl-[acyl-carrier-protein] synthase 2

## Genes in the diagram
menB, JCM15093_291, JCM15093_1030

## Compounds and other labels in the diagram
(3S)-3-hydroxyacyl-CoA ; a 2,3,4- saturated fatty acid; a 2,3,4-saturated fatty acyl CoA ; a 3-oxoacyl-CoA ; Acetyl-CoA; Adenosine monophosphate; Adenosine triphosphate; an oxidized electron-transfer flavoprotein ; a trans-2-enoyl-CoA ; Coenzyme A; Hydrogen Ion; NAD; NADH; Pyrophosphate; Reduced electron-transfer flavoprotein; Water

## Summary
Fatty acid oxidation is also known as beta-oxidation. The fatty acid oxidation pathway converts fatty acids into acetyl-CoA under both anaerobic and aerobic conditions. Enzymes in this pathway can process short and long chain fatty acids, both starting the conversion of acyl-CoA to enoyl-CoA. The pathway continues in a cycle, each turn removing two carbon atoms from the input acyl-CoA to produce acetyl-CoA and NADH. Fatty acids are an important source of energy because they can be reduced due to their anhydrous properties. In addition, fatty acid oxidation yields more energy when compared to carbohydrates.